S-adenosyl-L-methionine biosynthesis in Arenimonas oryziterrae DSM 21050 = YC6267

Class: Amino-acid biosynthesis. Proteins placed by automatic annotation (unreviewed entries).

Sub-pathway: S-adenosyl-L-methionine from L-methionine
Step 1 of 1: methionine adenosyltransferase (EC 2.5.1.6). Genes: metK (N789_09695, A0A091ATN1)
  L-methionine + ATP + H2O = S-adenosyl-L-methionine + phosphate + diphosphate [RHEA:21080]
